Organism: Arabidopsis thaliana
Source: MapMan bin assignment (PLAZA 5.0)

Cysteine desulfurase component NFS2 (1):
- CPNIFS (chloroplastic NIFS-like cysteine desulfurase)

Component (1):
- CPSUFE (chloroplast sulfur E)

Cysteine desulfurase activator component (2):
- QS (quinolinate synthase)
- SUFE2 (sulfur E2)

MapMan bin: Coenzyme metabolism > iron-sulfur cluster assembly machinery > plastidial SUF system > assembly phase > SUF-SE sulfur transfer complex
Identifier: 7.11.1.1.2
Parent bin: Coenzyme metabolism > iron-sulfur cluster assembly machinery > plastidial SUF system > assembly phase
Child terms with annotated genes: Coenzyme metabolism > iron-sulfur cluster assembly machinery > plastidial SUF system > assembly phase > SUF-SE sulfur transfer complex > cysteine desulfurase component NFS2 (1); Coenzyme metabolism > iron-sulfur cluster assembly machinery > plastidial SUF system > assembly phase > SUF-SE sulfur transfer complex > component SUF-E1 (1); Coenzyme metabolism > iron-sulfur cluster assembly machinery > plastidial SUF system > assembly phase > SUF-SE sulfur transfer complex > cysteine desulfurase activator component SUF-E2/3 (2)
